MapMan bin: Lipid metabolism > lipid degradation > phospholipase activities > phospholipase A2 activities > phospholipase A2 (sPLA2)
Species: Arabidopsis thaliana
Database: MapMan bin assignment (PLAZA 5.0)
Identifier: 5.7.2.2.1
Parent bin: Lipid metabolism > lipid degradation > phospholipase activities > phospholipase A2 activities

Genes assigned to this bin (4):
- PLA2-ALPHA (Phospholipase A2 family protein)
- PLA2-BETA (phospholipase A2-beta)
- PLA2-DELTA (Phospholipase A2 family protein)
- PLA2-GAMMA (Phospholipase A2 family protein)
